Organism: Campylobacter hyointestinalis subsp. hyointestinalis. Proteins placed by automatic annotation (unreviewed entries).

Sub-pathway: UDP-alpha-D-glucuronate from UDP-alpha-D-glucose
Step 1 of 1: UDP-glucose 6-dehydrogenase (EC 1.1.1.22). Genes: kfiD (ERS686654_01134, A0A0S4S0T9)
  UDP-alpha-D-glucose + 2 NAD(+) + H2O = UDP-alpha-D-glucuronate + 2 NADH + 3 H(+) [RHEA:23596]

Pathway: UDP-alpha-D-glucuronate biosynthesis (nucleotide-sugar biosynthesis) in Campylobacter hyointestinalis subsp. hyointestinalis.
